Organism: Homo sapiens

Components:
C1orf226 (Uncharacterized protein C1orf226, UniProt A1L170)
NOS1AP (Carboxyl-terminal PDZ ligand of neuronal nitric oxide synthase protein, UniProt O75052)
PRPF40A (Pre-mRNA-processing factor 40 homolog A, UniProt O75400)
CSNK2A1 (Casein kinase II subunit alpha, UniProt P68400)
AKAP17A (A-kinase anchor protein 17A, UniProt Q02040)
NKAP (NF-kappa-B-activating protein, UniProt Q8N5F7)
ZCCHC10 (Zinc finger CCHC domain-containing protein 10, UniProt Q8TBK6)
ZCCHC17 (Zinc finger CCHC domain-containing protein 17, UniProt Q9NP64)
PHRF1 (PHD and RING finger domain-containing protein 1, UniProt Q9P1Y6)

hu.MAP: huMAP3_07124.1
Evidence: machine learning method evidence used in automatic assertion (ECO:0008004)

Complex: Predicted complex AKAP17A-C1orf226-CSNK2A1-NKAP and others
Complex Portal accession: CPX-14817